# Photosynthesis > photophosphorylation > photosystem II > photosynthetic acclimation > non-photochemical quenching (NPQ) > qE/qZ-type quenching > xanthophyll cycle

Organism: Solanum lycopersicum
Source: MapMan bin assignment (PLAZA 5.0)

Photosynthesis > photophosphorylation > photosystem II > photosynthetic acclimation > non-photochemical quenching (NPQ) > qE/qZ-type quenching > xanthophyll cycle > violaxanthin de-epoxidase (VDE) (1):
VDE

Photosynthesis > photophosphorylation > photosystem II > photosynthetic acclimation > non-photochemical quenching (NPQ) > qE/qZ-type quenching > xanthophyll cycle > zeaxanthin epoxidase (ZEP) (1):
- ZEP (zeaxanthin epoxidase, chloroplastic)

Identifier: 1.1.1.5.3.1.2
Parent bin: Photosynthesis > photophosphorylation > photosystem II > photosynthetic acclimation > non-photochemical quenching (NPQ) > qE/qZ-type quenching
Child terms with annotated genes: Photosynthesis > photophosphorylation > photosystem II > photosynthetic acclimation > non-photochemical quenching (NPQ) > qE/qZ-type quenching > xanthophyll cycle > violaxanthin de-epoxidase (VDE) (1); Photosynthesis > photophosphorylation > photosystem II > photosynthetic acclimation > non-photochemical quenching (NPQ) > qE/qZ-type quenching > xanthophyll cycle > zeaxanthin epoxidase (ZEP) (1)
